Organism: Liquorilactobacillus vini DSM 20605. Proteins placed by automatic annotation (unreviewed entries).

Member: galactokinase (EC 2.7.1.6). Genes: galK (FD21_GL000653, A0A0R2CAP1)
  alpha-D-galactose + ATP = alpha-D-galactose 1-phosphate + ADP + H(+) [RHEA:13553]
Member: UDP-glucose--hexose-1-phosphate uridylyltransferase (EC 2.7.7.12). Genes: galT (FD21_GL000652, A0A0R2CC04)
  alpha-D-galactose 1-phosphate + UDP-alpha-D-glucose = alpha-D-glucose 1-phosphate + UDP-alpha-D-galactose [RHEA:13989]
Member: UDP-glucose 4-epimerase (EC 5.1.3.2). Genes: FD21_GL000650 (A0A0R2CAL7)
  UDP-alpha-D-glucose = UDP-alpha-D-galactose [RHEA:22168]

Pathway: galactose metabolism (carbohydrate metabolism) in Liquorilactobacillus vini DSM 20605.
